Organism: Geotrypetes seraphini. Proteins placed by automatic annotation (unreviewed entries).

Member: phosphatidylinositol N-acetylglucosaminyltransferase (EC 2.4.1.198). Genes: PIGA (A0A6P8R1T1)
  a 1,2-diacyl-sn-glycero-3-phospho-(1D-myo-inositol) + UDP-N-acetyl-alpha-D-glucosamine = a 6-(N-acetyl-alpha-D-glucosaminyl)-1-(1,2-diacyl-sn-glycero-3-phospho)-1D-myo-inositol + UDP + H(+) [RHEA:14789]
Other members. Genes: PIGU (A0A6P8N585), PIGK (A0A6P8NAG4), PIGS (A0A6P8NLW4), PIGW (A0A6P8NPH6), PIGM (A0A6P8P8J8), PIGG (A0A6P8PAY2), PIGL (A0A6P8PR07), PIGF (A0A6P8PX98), PIGN (A0A6P8Q3V0), PIGO (A0A6P8Q7A9), PIGH (A0A6P8RUU1), PIGV (A0A6P8S4Z3), PIGX (A0A6P8SAV5), PIGC (A0A6P8SU56)

Pathway: glycosylphosphatidylinositol-anchor biosynthesis (glycolipid biosynthesis) in Geotrypetes seraphini.
